Activation of PKB

Organism: Xenopus tropicalis
Source: Reactome R-XTR-165158; GO: positive regulation of phosphatidylinositol 3-kinase/protein kinase B signal transduction (GO:0051897)

Inferred computationally, by protein orthology, from the curated human pathway; names of forms and residue numbers follow that pathway's proteins.

PMID: 9395488, 15784165, 8978681, 9079675, 10421571, 8645147

Part of: PI3K Cascade

Steps:

Step 1. PDPK1 binds PIP3
Equation: PDPK1 + PIP3 -> PDPK1:PIP3
Location: plasma membrane
Where:
  PIP3 = 1-phosphatidyl-1D-myo-inositol 3,4,5-trisphosphate(7-)
  PDPK1:PIP3 = complex of PDPK1, PIP3
PMID: 9637919, 9895304
Follows, from another pathway: PI3K-containing complexes phosphorylate PIP2 to PIP3 (in PI3K Cascade)

Members (1): pdpk1